Reactions with no subsystem in Mycobacterium fallax DSM 44179
Subsystem of EMBL GEMs Mycobacterium fallax DSM 44179, a genome-scale metabolic model of Mycobacterium fallax DSM 44179. It holds 23 reactions and 13 genes.

1. Alcohol dehydrogenase (propanol) (ALCD3), EC 1.1.1.202
   Nicotinamide adenine dinucleotide + 1-Propanol <-> H+ + Nicotinamide adenine dinucleotide - reduced + Propanal  (cytosol)
   Genes: WP_085093077.1

2. Arsenate reductase (thioredoxin) (ASR2), EC 1.20.4.4
   Arsenate + Reduced thioredoxin -> Arsenite + H2O + Oxidized thioredoxin  (cytosol)
   Genes: WP_085094935.1

3. 3 hydroxyacyl CoA dehydratase  3 hydroxydodecanoyl CoA (ECOAH5_2)
   (S)-3-Hydroxydodecanoyl-CoA <-> H2O + Trans Dodec 2 enoyl CoA  (cytosol)
   Genes: WP_085101076.1

4. NAD(P)H-flavin oxidoreductase (FLDO), EC 1.5.1.39
   Reduced FMN + Nicotinamide adenine dinucleotide phosphate -> FMN + H+ + Nicotinamide adenine dinucleotide phosphate - reduced  (cytosol)
   Genes: WP_085093530.1

5. 3 hydroxyacyl CoA dehydrogenase  acetoacetyl CoA (HACD1_2)
   Acetoacetyl-CoA + H+ + Nicotinamide adenine dinucleotide - reduced <-> Nicotinamide adenine dinucleotide + S 3 Hydroxybutyryl CoA  (cytosol)
   Genes: WP_085099035.1

6. 3 hydroxyacyl CoA dehydratase  3 hydroxybutanoyl CoA (ECOAH1_2)
   S 3 Hydroxybutyryl CoA <-> Crotonoyl-CoA + H2O  (cytosol)
   Genes: WP_085101076.1

7. Acetohydroxy acid isomeroreductase (KARA1i), EC 1.1.1.86
   (S)-2-Acetolactate + H+ + Nicotinamide adenine dinucleotide phosphate - reduced -> (R)-2,3-Dihydroxy-3-methylbutanoate + Nicotinamide adenine dinucleotide phosphate  (cytosol)
   Genes: WP_085093616.1

8. 3-ketoacyl-CoA thiolase (KAT2), EC 2.3.1.9
   3-Oxohexanoyl-CoA + Coenzyme A -> Acetyl-CoA + Butanoyl-CoA  (cytosol)
   Genes: WP_085093427.1 or WP_085097306.1

9. Hydroxymethylglutaryl CoA synthase (ir) (HMGCOASi), EC 2.3.3.10
   Acetoacetyl-CoA + Acetyl-CoA + H2O -> Coenzyme A + H+ + Hydroxymethylglutaryl CoA  (cytosol)

10. 3-ketoacyl-CoA thiolase (KAT3), EC 2.3.1.9
   3-Oxooctanoyl-CoA + Coenzyme A -> Acetyl-CoA + Hexanoyl-CoA (n-C6:0CoA)  (cytosol)
   Genes: WP_085093427.1 or WP_085097306.1

11. 3-ketoacyl-CoA thiolase (KAT4), EC 2.3.1.9
   3-Oxodecanoyl-CoA + Coenzyme A -> Acetyl-CoA + Octanoyl-CoA (n-C8:0CoA)  (cytosol)
   Genes: WP_085093427.1 or WP_085097306.1

12. 3-ketoacyl-CoA thiolase (KAT5), EC 2.3.1.9
   3-Oxododecanoyl-CoA + Coenzyme A -> Acetyl-CoA + Decanoyl-CoA (n-C10:0CoA)  (cytosol)
   Genes: WP_085093427.1 or WP_085097306.1

13. 3-ketoacyl-CoA thiolase (KAT6), EC 2.3.1.9
   3-Oxotetradecanoyl-CoA + Coenzyme A -> Acetyl-CoA + Dodecanoyl-CoA (n-C12:0CoA)  (cytosol)
   Genes: WP_085093427.1 or WP_085097306.1

14. 3-ketoacyl-CoA thiolase (KAT7), EC 2.3.1.9
   3-Oxohexadecanoyl-CoA + Coenzyme A -> Acetyl-CoA + Tetradecanoyl-CoA (n-C14:0CoA)  (cytosol)
   Genes: WP_085093427.1 or WP_085097306.1

15. Nicotinate phosphoribosyltransferase (NCTPPRT)
   Nicotinate D-ribonucleotide + Diphosphate <-> H+ + Nicotinate + 5-Phospho-alpha-D-ribose 1-diphosphate  (cytosol)
   Genes: WP_085093355.1

16. Phosphoglycerate mutase (PGM_1), EC 5.4.2.12
   3-Phospho-D-glycerate <-> D-Glycerate 2-phosphate  (cytosol)
   Genes: WP_085100406.1 or WP_085101261.1

17. PPGKr, EC 3.1.3.9
   D-Glucose 6-phosphate + H2O -> D-Glucose + Phosphate  (cytosol)
   Genes: WP_085094263.1

18. SCYSSL (SCYSSL_1)
   2 Reduced glutathione + S-Sulfo-L-cysteine <-> L-Cysteine + Oxidized glutathione + H+ + Sulfite  (cytosol)

19. O succinylhomoserine lyase  L cysteine (SHSL1_1)
   L-Cysteine + O-Succinyl-L-homoserine -> H+ + Succinate + L Cystathionine  (cytosol)

20. Cystathionine g lyase (CYSTGL_1)
   H2O + L Cystathionine -> 2-Oxobutanoate + L-Cysteine + Ammonium  (cytosol)
   Genes: WP_085093655.1

21. Biomass reaction (Growth)
   0.000215957 10-Formyltetrahydrofolate + 0.497466 L-Alanine + 0.000215957 S-Adenosyl-L-methionine + 0.286451 L-Arginine + 0.233442 L-Asparagine + 0.233442 L-Aspartate + 52.4155 ATP + 0.00504062 Calcium + 0.00504062 Chloride + 0.000557809 Coenzyme A + 9.68419e-05 Co2+ + 0.129292 CTP + 0.000686609 Cu2+ + 0.0886878 L-Cysteine + 0.0253397 DATP + 0.0261638 DCTP + 0.0261638 DGTP + 0.0253397 DTTP + 0.000215957 Flavin adenine dinucleotide oxidized + 0.00650293 Fe2+ + 0.00756142 Fe3+ + 0.254849 L-Glutamine + 0.254849 L-Glutamate + 0.59329 Glycine + 0.208303 GTP + 47.0666 H2O + 0.0917461 L-Histidine + 0.281354 L-Isoleucine + 0.189029 Potassium + 0.436303 L-Leucine + 0.332324 L-Lysine + 0.148832 L-Methionine + 0.00840103 Magnesium + 0.000215957 5,10-Methylenetetrahydrofolate + 0.000669178 Mn2+ + 9.68419e-05 Menaquinol 8 + 0.00177318 Nicotinamide adenine dinucleotide + 0.000432883 Nicotinamide adenine dinucleotide phosphate + 0.179414 L-Phenylalanine + 0.214074 L-Proline + 0.000215957 Pyridoxal 5'-phosphate + 0.000215957 Riboflavin + 0.208977 L-Serine + 0.004201 Sulfate + 0.000215957 5,6,7,8-Tetrahydrofolate + 0.000215957 Thiamine diphosphate + 0.245675 L-Threonine + 0.0550478 L-Tryptophan + 0.133541 L-Tyrosine + 0.0968419 Undecaprenyl-diphospho-N-acetylmuramoyl-(N-acetylglucosamine)-L-ala-D-glu-meso-2,6-diaminopimeloyl-D-ala-D-ala + 0.139553 UTP + 0.409798 L-Valine + 0.000330231 Zinc -> 52.2462 ADP + 52.2462 H+ + 52.242 Phosphate + 0.749462 Diphosphate  (cytosol)

22. Cystathionine b lyase (CYSTL_1)
   H2O + L Cystathionine -> L-Homocysteine + Ammonium + Pyruvate  (cytosol)
   Genes: WP_085093655.1

23. Cystathionine b synthase (CYSTS_2)
   L-Homocysteine + L-Serine -> H2O + L Cystathionine  (cytosol)